spermine and spermidine degradation III

Organism: Triticum urartu
Source: WheataCyc enzyme list, placed on PMN pathways by enzyme name (computationally predicted pathway/genome database)

Reaction steps:
1. spermine + dioxygen + H2O => spermidine + 3-aminopropanal + hydrogen peroxide (EC 1.5.3.17, 1.5.3.16; RXN-9015)
   enzyme: spermine oxidase, encoded by TuG1812G0200004689.01, TuG1812G0400001064.01, TuG1812G0600000555.01, TuG1812G0200005116.01, TuG1812G0700003297.01, TuG1812G0700004111.01, TuG1812G0700005749.01, TuG1812S0000107500.01, TuG1812G0400003017.01, TuG1812S0002659700.01, TuG1812U0000273700.01, TuG1812G0300002967.01, TuG1812G0600004195.01, TuG1812G0600004197.01, TuG1812G0600004319.01
2. spermidine + dioxygen + H2O => putrescine + 3-aminopropanal + hydrogen peroxide (EC 1.5.3.17; RXN-12089)
   enzyme: spermidine oxidase, encoded by TuG1812G0200004689.01, TuG1812G0400001064.01, TuG1812G0600000555.01, TuG1812G0200005116.01, TuG1812G0700003297.01, TuG1812G0700004111.01, TuG1812G0700005749.01, TuG1812S0000107500.01, TuG1812G0400003017.01, TuG1812S0002659700.01, TuG1812U0000273700.01, TuG1812G0300002967.01, TuG1812G0600004195.01, TuG1812G0600004197.01, TuG1812G0600004319.01

Genes (15): TuG1812G0200004689.01, TuG1812G0400001064.01, TuG1812G0600000555.01, TuG1812G0200005116.01, TuG1812G0700003297.01, TuG1812G0700004111.01, TuG1812G0700005749.01, TuG1812S0000107500.01, TuG1812G0400003017.01, TuG1812S0002659700.01, TuG1812U0000273700.01, TuG1812G0300002967.01, TuG1812G0600004195.01, TuG1812G0600004197.01, TuG1812G0600004319.01

Identifier: PWY-6441
Synonyms: polyamine degradation III
Pathway class: Spermine and Spermidine Degradation
Evidence in the reference record: computational

Summary (from the reference record of this pathway):
General Background Polyamines are widespread in both prokaryotes and eukaryotes, with spermine, spermidine, and putrescine being the most abundant ones. Polyamines play important roles in cell growth and differentiation, in responses to abiotic stress such as potassium deficiency, osmotic shock, drought and salt stress, and in plant-pathogen interactions. In plants, polyamines can be degraded via two routes, the so-called terminal catabolic pathway and the back-conversion pathway. In both cases, H2O2 was produced as a by-product. In the terminal catabolic pathway, plant apoplastic polyamine oxidases (PAOs) oxidize spermine and spermidine to 1,3-diaminopropane, H2O2 and the corresponding aminoaldehydes. These compounds cannot be converted directly to other polyamines. Therefore, this route is referred to as the terminal catabolic pathway [PMID 16406305]. In the back-conversion pathway, polyamines are interconverted. The peroxisome-localized PAOs oxidize spermine to spermidine, and consequently oxidize spermidine to putrescine [PMID 18583528]. Putrescine can be further degraded by putrescine oxidase (see putrescine degradation IV). About This Pathway In the back-conversion pathway, unlike in mammals where acetyl-derivatives of spermine and spemidine are the best substrates of PAOs, the plant PAOs characterized so far act much better on spermine and/or spermidine than their acetyl-derivatives [PMID 18583528, 18703589, 16778015].
